Organism: Litoreibacter ponti. Proteins placed by automatic annotation (unreviewed entries).

Sub-pathway: sulfite from sulfate
Step 1 of 3: sulfate adenylyltransferase (EC 2.7.7.4); adenylyl-sulfate kinase (EC 2.7.1.25). Genes: cysC (C8N43_1697, A0A2T6BLV3)
  sulfate + ATP + H(+) = adenosine 5'-phosphosulfate + diphosphate [RHEA:18133]
  adenosine 5'-phosphosulfate + ATP = 3'-phosphoadenylyl sulfate + ADP + H(+) [RHEA:24152]

Pathway: hydrogen sulfide biosynthesis (sulfur metabolism) in Litoreibacter ponti.
